Organism: Gossypium hirsutum
Source: MapMan bin assignment (PLAZA 5.0)

Genes assigned to this bin (7):
Gohir.A11G315800, Gohir.D01G191200, Gohir.A01G201300, Gohir.D12G108600, Gohir.D11G333000, Gohir.D11G090800, Gohir.A11G086600

MapMan bin: Lipid metabolism > galactolipid and sulfolipid biosynthesis > digalactosyldiacylglycerol synthase (DGD)
Identifier: 5.3.3
Parent bin: Lipid metabolism > galactolipid and sulfolipid biosynthesis
